L-lysine biosynthesis via DAP pathway in Pseudidiomarina aquimaris

Class: Amino-acid biosynthesis. Proteins placed by automatic annotation (unreviewed entries).

Sub-pathway: (S)-tetrahydrodipicolinate from L-aspartate
Step 1 of 4: aspartate kinase (EC 2.7.2.4); homoserine dehydrogenase (EC 1.1.1.3). Genes: CWE21_11380 (A0A432XCI3)
  L-aspartate + ATP = 4-phospho-L-aspartate + ADP [RHEA:23776]
  L-homoserine + NADP(+) = L-aspartate 4-semialdehyde + NADPH + H(+) [RHEA:15761]
  L-homoserine + NAD(+) = L-aspartate 4-semialdehyde + NADH + H(+) [RHEA:15757]
Step 2 of 4: aspartate-semialdehyde dehydrogenase (EC 1.2.1.11). Genes: asd (CWE21_07640, A0A432XG24)
  L-aspartate 4-semialdehyde + phosphate + NADP(+) = 4-phospho-L-aspartate + NADPH + H(+) [RHEA:24284]
Step 3 of 4: 4-hydroxy-tetrahydrodipicolinate synthase (EC 4.3.3.7). Genes: dapA (CWE21_00230, A0A432XPE3)
  L-aspartate 4-semialdehyde + pyruvate = (2S,4S)-4-hydroxy-2,3,4,5-tetrahydrodipicolinate + H2O + H(+) [RHEA:34171]
Step 4 of 4: 4-hydroxy-tetrahydrodipicolinate reductase (EC 1.17.1.8). Genes: dapB (CWE21_07915, A0A432XG76)
  (S)-2,3,4,5-tetrahydrodipicolinate + NADP(+) + H2O = (2S,4S)-4-hydroxy-2,3,4,5-tetrahydrodipicolinate + NADPH + H(+) [RHEA:35331]
  (S)-2,3,4,5-tetrahydrodipicolinate + NAD(+) + H2O = (2S,4S)-4-hydroxy-2,3,4,5-tetrahydrodipicolinate + NADH + H(+) [RHEA:35323]

Sub-pathway: LL-2,6-diaminopimelate from (S)-tetrahydrodipicolinate (succinylase route)
Step 1 of 3: 2,3,4,5-tetrahydropyridine-2,6-dicarboxylate N-succinyltransferase (EC 2.3.1.117). Genes: dapD (CWE21_02430, A0A432XQT4)
  (S)-2,3,4,5-tetrahydrodipicolinate + succinyl-CoA + H2O = (S)-2-succinylamino-6-oxoheptanedioate + CoA [RHEA:17325]
Step 3 of 3: succinyl-diaminopimelate desuccinylase (EC 3.5.1.18). Genes: dapE (CWE21_00255, A0A432XPG0)
  N-succinyl-(2S,6S)-2,6-diaminopimelate + H2O = (2S,6S)-2,6-diaminopimelate + succinate [RHEA:22608]

Sub-pathway: DL-2,6-diaminopimelate from LL-2,6-diaminopimelate
Step 1 of 1: diaminopimelate epimerase (EC 5.1.1.7). Genes: dapF (CWE21_11780, A0A432XD15)
  (2S,6S)-2,6-diaminopimelate = meso-2,6-diaminopimelate [RHEA:15393]

Sub-pathway: L-lysine from DL-2,6-diaminopimelate
Step 1 of 1: diaminopimelate decarboxylase (EC 4.1.1.20). Genes: lysA (CWE21_11785, A0A432XCE2)
  meso-2,6-diaminopimelate + H(+) = L-lysine + CO2 [RHEA:15101]
